1307443.5 (emmamglass/PATHGENN): Sulfur metabolism
Organism: Fusobacterium hwasookii ChDC F206
4 reactions and 5 genes.
The model file names no subsystems; reactions are grouped by the subsystem or pathway that their identifiers have in BiGG, VMH, KEGG or MetaCyc, so a group may be only a fragment of its pathway.
Identifiers like fhw:RN87_07995 are KEGG genes, often of other species, which seem to stand in for this genome's matching genes.

- 3-phosphoadenylylsulfate + H2O => Phosphate + APS in the cytosol. 3'-Phospho-5'-Adenylyl Sulfate 3'-Phosphohydrolase (EC 3.1.3.7), encoded by fhw:RN87_07995 or pdf:CD630DERM_13110.
- Alkanesulfonate + FMNH2 + O2 <=> FMN + RCHO + H2O + Sulfite in the cytosol. alkanesulfonate, reduced-FMN:oxygen oxidoreductase (EC 1.14.14.5), encoded by ter:Tery_3252 or pam:PANA_1376.
- 6 H+ + Sulfite + 6 Reducedferredoxin <=> 3 H2O + H2S + 6 Oxidizedferredoxin in the cytosol. Sulfite Reductase (Ferredoxin) (EC 1.8.7.1), encoded by fhw:RN87_08145.
- FAD + AMP + H+ + Sulfite => APS + FADH2 in the cytosol. Amp,Sulfite:Acceptor Oxidoreductase (Adenosine-5'-Phosphosulfate-Forming) (EC 1.8.99.2), no gene assigned.

Genes: fhw:RN87_07995, pdf:CD630DERM_13110, ter:Tery_3252, pam:PANA_1376, fhw:RN87_08145